Pyridoxal 5'-phosphate salvage in Ascaris suum

Class: Cofactor metabolism. Proteins placed by automatic annotation (unreviewed entries).

Sub-pathway: pyridoxal 5'-phosphate from pyridoxal
Step 1 of 1: pyridoxal kinase (EC 2.7.1.35). Genes: F1LB19
  pyridoxal + ATP = pyridoxal 5'-phosphate + ADP + H(+) [RHEA:10224]
  pyridoxamine + ATP = pyridoxamine 5'-phosphate + ADP + H(+) [RHEA:25104]
  pyridoxine + ATP = pyridoxine 5'-phosphate + ADP + H(+) [RHEA:25108]

Sub-pathway: pyridoxal 5'-phosphate from pyridoxine 5'-phosphate
Step 1 of 1: pyridoxal 5'-phosphate synthase (EC 1.4.3.5). Genes: F1LDZ4, F1LER9
  pyridoxine 5'-phosphate + O2 = pyridoxal 5'-phosphate + H2O2 [RHEA:15149]
  pyridoxamine 5'-phosphate + O2 + H2O = pyridoxal 5'-phosphate + H2O2 + NH4(+) [RHEA:15817]
